D-Amino acid metabolism - Leptotrichia rugosa
KEGG pathway lrug00470
Organism: Leptotrichia rugosa (Prokaryotes > Bacteria > Fusobacteriota > Leptotrichia)
Derived from the reference map by orthology, which does not show that the pathway is active here.
Only part of this genome's gene assignments is listed here.
Class: Metabolism > Metabolism of other amino acids

[Reactions]
- L-Alanine <=> D-Alanine (R00401, EC 5.1.1.1). Catalysed by alanine racemase: alr (AB8B22_03550), alr (AB8B22_07475).
- D-Glutamate => UDP-N-acetylmuramoyl-L-alanyl-D-glutamate. ATP + UDP-N-acetylmuramoyl-L-alanine + D-Glutamate <=> ADP + Orthophosphate + UDP-N-acetylmuramoyl-L-alanyl-D-glutamate (R02783, EC 6.3.2.9). Catalysed by UDP-N-acetylmuramoylalanine--D-glutamate ligase: murD (AB8B22_10565).
- L-Glutamate <=> D-Glutamate (R00260, EC 5.1.1.3). Catalysed by glutamate racemase: murI (AB8B22_01130).
- LL-2,6-Diaminoheptanedioate <=> meso-2,6-Diaminoheptanedioate (R02735, EC 5.1.1.7). Catalysed by diaminopimelate epimerase: dapF (AB8B22_08935).
- meso-2,6-Diaminoheptanedioate => L-Lysine. meso-2,6-Diaminoheptanedioate <=> L-Lysine + CO2 (R00451, EC 4.1.1.20). Catalysed by diaminopimelate decarboxylase: lysA (AB8B22_08910).
